Organism: Sordaria macrospora k-hell. Proteins placed by automatic annotation (unreviewed entries).

Sub-pathway: L-alanine and anthranilate from L-kynurenine
Step 1 of 1: kynureninase (EC 3.7.1.3). Genes: BNA5 (SMAC_01897, F7VS63), BNA5 (SMAC_08947, F7WB68)
  3-hydroxy-L-kynurenine + H2O = 3-hydroxyanthranilate + L-alanine + H(+) [RHEA:25143]
  L-kynurenine + H2O = anthranilate + L-alanine + H(+) [RHEA:16813]

Pathway: L-kynurenine degradation (amino-acid degradation) in Sordaria macrospora k-hell.
